Organism: Sodaliphilus pleomorphus Oil-RF-744-WCA-WT-10, genome GCF_009676955.1 (Bacteroidota); 2 of 11 orthologous groups of one pathway present.

- Gad, Gluconate dehydratase (COG4948; EC 4.2.1.39): GF423_RS02685 (WP_154326925.1, 349 aa), GF423_RS09780 (WP_154328180.1, 380 aa)
  D-gluconate = 2-dehydro-3-deoxy-D-gluconate + H2O
- GarK, Glycerate 2-kinase (COG1929; EC 2.7.1.165): GF423_RS09515 (WP_154328135.1, 379 aa)
  (R)-glycerate + ATP = (2R)-2-phosphoglycerate + ADP + H(+)
Not found in this genome: Gdh (COG1063), Gld (COG2303), Gnl (COG3386), GntK (COG3265), GntF (COG1070), CutA (COG1529), CutB (COG1319), CutC (COG2080), GckA (COG2379)

Pathway or system: Non-phosphorylated Entner-Doudoroff pathway.
